Inorganic Ion Transport and Metabolism in Glycomyces tenuis DSM 44171
Subsystem of EMBL GEMs Glycomyces tenuis DSM 44171, a genome-scale metabolic model of Glycomyces tenuis DSM 44171. It holds 36 reactions and 22 genes.
The model file names no subsystems; reactions are grouped by the subsystem or pathway that their identifiers have in BiGG, VMH, KEGG or MetaCyc, so a group may be only a fragment of its pathway.

- 4 Cu+ + 4 H+ + O2 → 4 Cu2+ + 2 H2O in the periplasm. Cuprous Oxidase (Cu+1) (EC 1.16.3), encoded by WP_026928787.1 or WP_026930116.1.
- Cu2+ [periplasm] → Cu2+ [cytosol]. Copper transport in via permease (no H+), no gene assigned.
- ATP [cytosol] + Cu2+ [cytosol] + H2O [cytosol] → ADP [cytosol] + H+ [cytosol] + Phosphate [cytosol] + Cu2+ [periplasm]. Copper (Cu+2) ABC transporter (periplasm) (EC 3.6.3.4), encoded by WP_026930080.1 or WP_026930170.1.
- Enterochelin + UDPglucose → H+ + UDP + Enterobactin monoglycosylated in the cytosol. Glycosyl transferase, no gene assigned.
- UDPglucose + Enterobactin monoglycosylated → H+ + UDP + Salmochelin-S4 in the cytosol. Glycosyl transferase, no gene assigned.
- 2 H+ [cytosol] + Magnesium [periplasm] ⇌ Magnesium [cytosol] + 2 H+ [periplasm]. Magnesium (Mg+2) transport in/out via proton antiport (periplasm), no gene assigned.
- ATP [cytosol] + H2O [cytosol] + Magnesium [periplasm] → ADP [cytosol] + H+ [cytosol] + Magnesium [cytosol] + Phosphate [cytosol]. Magnesium (Mg+2) ABC transporter (ubtake, periplasm) (EC 3.6.3.2), encoded by WP_026929042.1 or WP_026930632.1 or WP_035705177.1.
- Mn2+ [cytosol] + H+ [periplasm] → H+ [cytosol] + Mn2+ [periplasm]. Manganese (Mn+2) transport out via proton antiport (periplasm), encoded by WP_026931264.1 or WP_081687669.1.
- Sodium [cytosol] + 2 H+ [periplasm] → 2 H+ [cytosol] + Sodium [periplasm]. Sodium proton antiporter (H:NA is 2) (periplasm), encoded by WP_026931036.1 or WP_051325616.1.
- Sodium [cytosol] + H+ [periplasm] → H+ [cytosol] + Sodium [periplasm]. Sodium transport out via proton antiport (cytoplasm to periplasm), encoded by WP_081687675.1.
- Ammonium [periplasm] ⇌ Ammonium [cytosol]. Ammonia reversible transport (periplasm), spontaneous (no gene).
- O2 [periplasm] ⇌ O2 [cytosol]. O2 transport via diffusion (periplasm), spontaneous (no gene).
- H+ [periplasm] + Phosphate [periplasm] ⇌ H+ [cytosol] + Phosphate [cytosol]. Phosphate reversible transport via symport (periplasm), encoded by WP_026931798.1.
- ATP [cytosol] + H2O [cytosol] + Phosphate [periplasm] → ADP [cytosol] + H+ [cytosol] + 2 Phosphate [cytosol]. Phosphate transport via ABC system (uptake, periplasm) (EC 3.6.3.27), encoded by WP_026931260.1 and WP_035696978.1 and WP_051326005.1 and WP_051326096.1.
- ATP [cytosol] + H2O [cytosol] + Salmochelin-S4-Fe-III [periplasm] → ADP [cytosol] + H+ [cytosol] + Phosphate [cytosol] + Salmochelin-S4-Fe-III [cytosol]. Salmochelin S4 Fe III transport via ABC system periplasm, no gene assigned.
- Reduced FMN + 2 Salmochelin-S4-Fe-III → 2 Fe2+ + FMN + 2 H+ + 2 Salmochelin-S4 in the cytosol. Salmochelin S4 Fe III reduction Fe III unloading, no gene assigned.
- Fe2+ [cytosol] + H+ [periplasm] → H+ [cytosol] + Fe2+ [periplasm]. Iron (Fe+2) transport out via proton antiport (periplasm), encoded by WP_081687669.1.
- ATP [cytosol] + H2O [cytosol] + Fe2+ [periplasm] → ADP [cytosol] + Fe2+ [cytosol] + H+ [cytosol] + Phosphate [cytosol]. Iron (II) transport via ABC system (periplasm), encoded by WP_026928897.1 or WP_026931166.1.
- 4 Fe2+ + 4 H+ + O2 → 4 Fe3+ + 2 H2O in the periplasm. Ferroxidase (EC 1.16.3.1), encoded by WP_026928787.1 or WP_026930116.1.
- H+ [periplasm] + Salmochelin-S4 [periplasm] → H+ [cytosol] + Salmochelin-S4 [extracellular space]. Salmochelin S4 transport secretion periplasm, no gene assigned.
- ATP [cytosol] + Cadmium [cytosol] + H2O [cytosol] → ADP [cytosol] + H+ [cytosol] + Phosphate [cytosol] + Cadmium [periplasm]. Cadmium (Cd+2) ABC transporter (periplasm) (EC 3.6.3.46), encoded by WP_026930080.1 or WP_026930170.1.
- Cadmium [periplasm] → Cadmium [cytosol]. Cadmium (+2) transport in via permease (no H+), no gene assigned.
- Cadmium [cytosol] + H+ [periplasm] → H+ [cytosol] + Cadmium [periplasm]. Cadmium (Cd+2) transport out via proton antiport (periplasm), encoded by WP_026931264.1 or WP_081687669.1.
- ATP [cytosol] + Co2+ [cytosol] + H2O [cytosol] → ADP [cytosol] + H+ [cytosol] + Phosphate [cytosol] + Co2+ [periplasm]. Cobalt (Co+2) ABC transporter (periplasm), encoded by WP_026930080.1 or WP_026930170.1.
- Co2+ [periplasm] → Co2+ [cytosol]. Cobalt transport in via permease (no H+), no gene assigned.
- Co2+ [cytosol] + H+ [periplasm] → H+ [cytosol] + Co2+ [periplasm]. Cobalt (Co+2) transport out via proton antiport (periplasm), encoded by WP_026931264.1 or WP_081687669.1.
- H+ [periplasm] + Potassium [periplasm] → H+ [cytosol] + Potassium [cytosol]. Potassium transport in via proton symport (periplasm), encoded by WP_026931134.1.
- Potassium [cytosol] + H+ [periplasm] → H+ [cytosol] + Potassium [periplasm]. Potassium transport out via proton antiport (periplasm), encoded by WP_026929895.1 or WP_081687675.1.
- ATP [cytosol] + H2O [cytosol] + Nickel [cytosol] → ADP [cytosol] + H+ [cytosol] + Phosphate [cytosol] + Nickel [periplasm]. Nickle (Ni+2) ABC transporter (periplasm) (EC 3.6.3.24), encoded by WP_026930080.1 or WP_026930170.1.
- Nickel [periplasm] → Nickel [cytosol]. Nickel (+2) transport in via permease (no H+), no gene assigned.
- Nickel [cytosol] + H+ [periplasm] → H+ [cytosol] + Nickel [periplasm]. Nickle (Ni+2) transport out via proton antiport (periplasm), encoded by WP_026931264.1 or WP_081687669.1.
- H+ [periplasm] + Nitrite [periplasm] ⇌ H+ [cytosol] + Nitrite [cytosol]. Nitrite transport in via proton symport, reversible (periplasm), encoded by WP_051325347.1.
- Nitrite [cytosol] + Nitrate [periplasm] → Nitrate [cytosol] + Nitrite [periplasm]. Nitrate transport in via nitrite antiport (periplasm), encoded by WP_051325347.1.
- ATP [cytosol] + H2O [cytosol] + Zinc [cytosol] → ADP [cytosol] + H+ [cytosol] + Phosphate [cytosol] + Zinc [periplasm]. Zinc (Zn+2) ABC transporter, efflux (periplasm) (EC 3.6.3.5), encoded by WP_026930080.1 or WP_026930170.1.
- Zinc [periplasm] → Zinc [cytosol]. Zinc transport in via permease (no H+), no gene assigned.
- Zinc [cytosol] + H+ [periplasm] → H+ [cytosol] + Zinc [periplasm]. Zinc (Zn+2) transport out via proton antiport (periplasm), encoded by WP_026931264.1 or WP_081687669.1.

Genes: WP_026930080.1, WP_026930170.1, WP_026931264.1, WP_081687669.1, WP_026928787.1, WP_026930116.1, WP_026928897.1, WP_026931166.1, WP_026931134.1, WP_026929895.1, WP_081687675.1, WP_026929042.1, WP_026930632.1, WP_035705177.1, WP_026931036.1, WP_051325616.1, WP_051325347.1, WP_026931798.1, WP_026931260.1, WP_035696978.1, WP_051326005.1, WP_051326096.1